One subsystem of Gut microbiome atlas model msp_0442, a genome-scale metabolic model of unclassified Flavonifractor (metagenomic species pangenome msp_0442): 20 reactions.
The model file names no subsystems; reactions are grouped by the subsystem or pathway that their identifiers have in BiGG, VMH, KEGG or MetaCyc, so a group may be only a fragment of its pathway.

- Oxaloacetate + GTP + H+ -> CO2 + GDP + Phosphoenolpyruvate in the cytosol. GTP:oxaloacetate carboxy-lyase (transphosphorylating) (EC 4.1.1.32), no gene assigned.
- ADP + Phosphoenolpyruvate -> ATP + Pyruvate in the cytosol. ATP:pyruvate O2-phosphotransferase (EC 2.7.1.40), no gene assigned.
- Pyruvate + TPP + H+ -> CO2 + 2-Hydroxyethyl-ThPP in the cytosol. pyruvate:thiamin diphosphate acetaldehydetransferase (EC 1.2.4.1, 2.2.1.6, 4.1.1.1), no gene assigned.
- Lipoamide + 2-Hydroxyethyl-ThPP -> TPP + S-Acetyldihydrolipoamide in the cytosol. 2-(alpha-Hydroxyethyl)thiamine diphosphate:lipoamide (EC 1.2.4.1), no gene assigned.
- Acetyl-CoA + Dihydrolipoamide <-> CoA + S-Acetyldihydrolipoamide in the cytosol. acetyl-CoA:enzyme N6-(dihydrolipoyl)lysine S-acetyltransferase (EC 2.3.1.12), no gene assigned.
- NADH + Pyruvate + H+ -> NAD + L-Lactate in the cytosol. (S)-Lactate:NAD+ oxidoreductase (EC 1.1.1.27), no gene assigned.
- CoA + Pyruvate + 2 Oxidizedferredoxin -> CO2 + Acetyl-CoA + 2 H+ + 2 Reducedferredoxin in the cytosol. pyruvate:ferredoxin 2-oxidoreductase (CoA-acetylating) (EC 1.2.7.1), no gene assigned.
- 2-Phospho-D-glycerate <-> H2O + Phosphoenolpyruvate in the cytosol. 2-Phospho-D-glycerate hydro-lyase (EC 4.2.1.11), no gene assigned.
- Oxaloacetate + H+ + ITP -> CO2 + Phosphoenolpyruvate + IDP in the cytosol. ITP:oxaloacetate carboxy-lyase (transphosphorylating) (EC 4.1.1.32), no gene assigned.
- NAD + Ethanol <-> NADH + H+ + Acetaldehyde in the cytosol. Ethanol:NAD+ oxidoreductase (EC 1.1.1.1, 1.1.1.71), no gene assigned.
- H2O + NAD + Acetaldehyde -> NADH + Acetate + 2 H+ in the cytosol. Acetaldehyde:NAD+ oxidoreductase (EC 1.2.1.3, 1.2.1.5), no gene assigned.
- Glucose-1-phosphate <-> D-glucose-6-phosphate in the cytosol. alpha-D-Glucose 1-phosphate 1,6-phosphomutase (EC 5.4.2.2, 5.4.2.5), no gene assigned.
- D-glucose-6-phosphate <-> beta-D-Glucose 6-phosphate in the cytosol. alpha-D-Glucose 6-phosphate ketol-isomerase (EC 5.1.3.15, 5.3.1.9), no gene assigned.
- beta-D-Glucose 6-phosphate <-> D-fructose-6-phosphate in the cytosol. beta-D-Glucose 6-phosphate ketol-isomerase (EC 5.3.1.9), no gene assigned.
- Glyceraldehyde3-phosphate <-> Glycerone-phosphate in the cytosol. D-Glyceraldehyde-3-phosphate ketol-isomerase (EC 5.3.1.1), no gene assigned.
- NAD + Phosphate + Glyceraldehyde3-phosphate <-> NADH + 1,3-Bisphospho-D-glycerate in the cytosol. D-Glyceraldehyde-3-phosphate:NAD+ oxidoreductase(phosphorylating) (EC 1.2.1.12, 1.2.1.13, 1.2.1.59), no gene assigned.
- ADP + 1,3-Bisphospho-D-glycerate -> ATP + H+ + 3-Phosphoglycerate in the cytosol. ATP:3-phospho-D-glycerate 1-phosphotransferase (EC 2.7.2.3), no gene assigned.
- 2-Phospho-D-glycerate <-> 3-Phosphoglycerate in the cytosol. 2-Phospho-D-glycerate 2,3-phosphomutase (EC 5.4.2.1, 5.4.2.4), no gene assigned.
- D-Glucose <-> beta-D-Glucose in the cytosol. alpha-D-Glucose 1-epimerase (EC 5.1.3.3), no gene assigned.
- ATP + beta-D-Glucose -> ADP + beta-D-Glucose 6-phosphate in the cytosol. ATP:D-glucose 6-phosphotransferase (EC 2.7.1.1, 2.7.1.2), no gene assigned.

Subsystem: Glycolysis / Gluconeogenesis